(R)-pantothenate biosynthesis in Brachybacterium muris UCD-AY4

Class: Cofactor biosynthesis. Proteins placed by automatic annotation (unreviewed entries).

Sub-pathway: (R)-pantoate from 3-methyl-2-oxobutanoate
Step 1 of 2: 3-methyl-2-oxobutanoate hydroxymethyltransferase (EC 2.1.2.11). Genes: panB (D641_0103835, A0A022L396)
  (6R)-5,10-methylene-5,6,7,8-tetrahydrofolate + 3-methyl-2-oxobutanoate + H2O = 2-dehydropantoate + (6S)-5,6,7,8-tetrahydrofolate [RHEA:11824]

Sub-pathway: beta-alanine from L-aspartate
Step 1 of 1: aspartate 1-decarboxylase (EC 4.1.1.11). Genes: panD (D641_0105970, A0A022KUE1)
  L-aspartate + H(+) = beta-alanine + CO2 [RHEA:19497]

Sub-pathway: (R)-pantothenate from (R)-pantoate and beta-alanine
Step 1 of 1: pantoate--beta-alanine ligase (AMP-forming) (EC 6.3.2.1). Genes: panC (D641_0105805, A0A022L1S8)
  (R)-pantoate + beta-alanine + ATP = (R)-pantothenate + AMP + diphosphate + H(+) [RHEA:10912]
